MapMan bin: Nucleotide metabolism > deoxynucleotide metabolism > thymidylate kinase
Species: Ostreococcus lucimarinus
Database: MapMan bin assignment (Mercator4 X4, Ensembl Plants 39)
Identifier: 6.3.4
Parent bin: Nucleotide metabolism > deoxynucleotide metabolism

Genes assigned to this bin (1):
- OSTLU_32539 (hypothetical protein)
